AGORA2 Lachnospiraceae nov ERR1022386: Glyoxylate and dicarboxylate metabolism
Organism: Lachnospiraceae nov ERR1022386
3 reactions and 7 genes.
Reactions are grouped by the subsystem they have in other AGORA2 strains.

1. lacaldehyde reductase (S-propane-1,2-diol forming) (LCARS), EC 1.1.1.77
   H+ + (S)-lactaldehyde + NADH ⇌ (S)-propane-1,2-diol + NAD+  (cytoplasm)
   Genes: ERR1022386.contigs.RAST.CDS.444
   Rhea 15936; KEGG R02258; MetaNetX MNXR95714

2. Phosphoglycolate Phosphatase (PGLYCP), EC 3.1.3.18
   2-phosphonatoglycolate(3-) + H2O → glycolate + phosphate  (cytoplasm)
   Genes: ERR1022386.contigs.RAST.CDS.2069 or ERR1022386.contigs.RAST.CDS.1805
   MetaNetX MNXR4193

3. L(+)-tartrate dehydratase (TARTD), EC 4.2.1.32
   L-tartrate → H2O + Oxaloacetate  (cytoplasm)
   Genes: ERR1022386.contigs.RAST.CDS.1288 or ERR1022386.contigs.RAST.CDS.3101 or ERR1022386.contigs.RAST.CDS.3100 or ERR1022386.contigs.RAST.CDS.1287
   MetaNetX MNXR8544

Genes: ERR1022386.contigs.RAST.CDS.444, ERR1022386.contigs.RAST.CDS.2069, ERR1022386.contigs.RAST.CDS.1805, ERR1022386.contigs.RAST.CDS.1288, ERR1022386.contigs.RAST.CDS.3101, ERR1022386.contigs.RAST.CDS.3100, ERR1022386.contigs.RAST.CDS.1287